A KEGG organism pathway
Organism: Thiomonas intermedia (Prokaryotes > Bacteria > Betaproteobacteria > Thiomonas)
Genes are placed on KEGG's reference pathway by orthology. The organism may not use every step.

Reaction sequence 1
1) Palmitoyl-CoA => trans-Hexadec-2-enoyl-CoA. Palmitoyl-CoA + FAD <=> trans-Hexadec-2-enoyl-CoA + FADH2 (R01279, EC 1.3.8.7). Catalysed by acyl-CoA dehydrogenase: Tint_0688, Tint_1589.
2) trans-Hexadec-2-enoyl-CoA <=> (S)-3-Hydroxyhexadecanoyl-CoA. (S)-3-Hydroxyhexadecanoyl-CoA <=> trans-Hexadec-2-enoyl-CoA + H2O (R04738, EC 4.2.1.17). Catalysed by enoyl-CoA hydratase: Tint_0302.
3) (S)-3-Hydroxyhexadecanoyl-CoA <=> 3-Oxopalmitoyl-CoA. (S)-3-Hydroxyhexadecanoyl-CoA + NAD+ <=> 3-Oxopalmitoyl-CoA + NADH + H+ (R04737, EC 1.1.1.35). Catalysed by 3-hydroxyacyl-CoA dehydrogenase: Tint_1595, Tint_2601.
4) 3-Oxopalmitoyl-CoA <=> Tetradecanoyl-CoA + Acetyl-CoA. Tetradecanoyl-CoA + Acetyl-CoA <=> CoA + 3-Oxopalmitoyl-CoA (R03991, EC 2.3.1.16). Catalysed by acetyl-CoA acyltransferase: Tint_1594, Tint_2600.
5) Tetradecanoyl-CoA => trans-Tetradec-2-enoyl-CoA. Tetradecanoyl-CoA + FAD <=> trans-Tetradec-2-enoyl-CoA + FADH2 (R03990, EC 1.3.8.7). Catalysed by acyl-CoA dehydrogenase: Tint_0688, Tint_1589.
6) trans-Tetradec-2-enoyl-CoA <=> (S)-3-Hydroxytetradecanoyl-CoA. (S)-3-Hydroxytetradecanoyl-CoA <=> trans-Tetradec-2-enoyl-CoA + H2O (R04740, EC 4.2.1.17). Catalysed by enoyl-CoA hydratase: Tint_0302.
7) (S)-3-Hydroxytetradecanoyl-CoA <=> 3-Oxotetradecanoyl-CoA. (S)-3-Hydroxytetradecanoyl-CoA + NAD+ <=> 3-Oxotetradecanoyl-CoA + NADH (R04739, EC 1.1.1.35). Catalysed by 3-hydroxyacyl-CoA dehydrogenase: Tint_1595, Tint_2601.
8) 3-Oxotetradecanoyl-CoA <=> Lauroyl-CoA + Acetyl-CoA. Lauroyl-CoA + Acetyl-CoA <=> CoA + 3-Oxotetradecanoyl-CoA (R03858, EC 2.3.1.16). Catalysed by acetyl-CoA acyltransferase: Tint_1594, Tint_2600.
9) Lauroyl-CoA => 2-trans-Dodecenoyl-CoA. Lauroyl-CoA + FAD <=> 2-trans-Dodecenoyl-CoA + FADH2 (R03857, EC 1.3.8.7). Catalysed by acyl-CoA dehydrogenase: Tint_0688, Tint_1589.
10) 2-trans-Dodecenoyl-CoA <=> (S)-3-Hydroxydodecanoyl-CoA. (S)-3-Hydroxydodecanoyl-CoA <=> 2-trans-Dodecenoyl-CoA + H2O (R04170, EC 4.2.1.17). Catalysed by enoyl-CoA hydratase: Tint_0302.
11) (S)-3-Hydroxydodecanoyl-CoA <=> 3-Oxododecanoyl-CoA. (S)-3-Hydroxydodecanoyl-CoA + NAD+ <=> 3-Oxododecanoyl-CoA + NADH + H+ (R04741, EC 1.1.1.35). Catalysed by 3-hydroxyacyl-CoA dehydrogenase: Tint_1595, Tint_2601.
12) 3-Oxododecanoyl-CoA <=> Decanoyl-CoA + Acetyl-CoA. Decanoyl-CoA + Acetyl-CoA <=> CoA + 3-Oxododecanoyl-CoA (R04742, EC 2.3.1.16). Catalysed by acetyl-CoA acyltransferase: Tint_1594, Tint_2600.
13) Decanoyl-CoA => trans-Dec-2-enoyl-CoA. Decanoyl-CoA + FAD <=> trans-Dec-2-enoyl-CoA + FADH2 (R04754, EC 1.3.8.7). Catalysed by acyl-CoA dehydrogenase: Tint_0688, Tint_1589.
14) trans-Dec-2-enoyl-CoA <=> (S)-Hydroxydecanoyl-CoA. (S)-Hydroxydecanoyl-CoA <=> trans-Dec-2-enoyl-CoA + H2O (R04744, EC 4.2.1.17). Catalysed by enoyl-CoA hydratase: Tint_0302.
15) (S)-Hydroxydecanoyl-CoA <=> 3-Oxodecanoyl-CoA. (S)-Hydroxydecanoyl-CoA + NAD+ <=> 3-Oxodecanoyl-CoA + NADH + H+ (R04743, EC 1.1.1.35). Catalysed by 3-hydroxyacyl-CoA dehydrogenase: Tint_1595, Tint_2601.
16) 3-Oxodecanoyl-CoA <=> Octanoyl-CoA + Acetyl-CoA. Octanoyl-CoA + Acetyl-CoA <=> CoA + 3-Oxodecanoyl-CoA (R03778, EC 2.3.1.16). Catalysed by acetyl-CoA acyltransferase: Tint_1594, Tint_2600.
17) Octanoyl-CoA => trans-Oct-2-enoyl-CoA. Octanoyl-CoA + FAD <=> trans-Oct-2-enoyl-CoA + FADH2 (R03777, EC 1.3.8.7). Catalysed by acyl-CoA dehydrogenase: Tint_0688, Tint_1589.
18) trans-Oct-2-enoyl-CoA <=> (S)-3-Hydroxyoctanoyl-CoA. (S)-3-Hydroxyoctanoyl-CoA <=> trans-Oct-2-enoyl-CoA + H2O (R04746, EC 4.2.1.17). Catalysed by enoyl-CoA hydratase: Tint_0302.
19) (S)-3-Hydroxyoctanoyl-CoA <=> 3-Oxooctanoyl-CoA. (S)-3-Hydroxyoctanoyl-CoA + NAD+ <=> 3-Oxooctanoyl-CoA + NADH + H+ (R04745, EC 1.1.1.35). Catalysed by 3-hydroxyacyl-CoA dehydrogenase: Tint_1595, Tint_2601.
20) 3-Oxooctanoyl-CoA <=> Hexanoyl-CoA + Acetyl-CoA. Hexanoyl-CoA + Acetyl-CoA <=> CoA + 3-Oxooctanoyl-CoA (R04747, EC 2.3.1.16). Catalysed by acetyl-CoA acyltransferase: Tint_1594, Tint_2600.
21) Hexanoyl-CoA => trans-Hex-2-enoyl-CoA. Hexanoyl-CoA + FAD <=> trans-Hex-2-enoyl-CoA + FADH2 (R04751, EC 1.3.8.1, 1.3.8.7). Catalysed by butyryl-CoA dehydrogenase: Tint_2729; acyl-CoA dehydrogenase: Tint_0688, Tint_1589.
22) trans-Hex-2-enoyl-CoA <=> (S)-Hydroxyhexanoyl-CoA. (S)-Hydroxyhexanoyl-CoA <=> trans-Hex-2-enoyl-CoA + H2O (R04749, EC 4.2.1.17). Catalysed by enoyl-CoA hydratase: Tint_0302.
23) (S)-Hydroxyhexanoyl-CoA <=> 3-Oxohexanoyl-CoA. (S)-Hydroxyhexanoyl-CoA + NAD+ <=> 3-Oxohexanoyl-CoA + NADH + H+ (R04748, EC 1.1.1.35). Catalysed by 3-hydroxyacyl-CoA dehydrogenase: Tint_1595, Tint_2601.
24) 3-Oxohexanoyl-CoA <=> Butanoyl-CoA + Acetyl-CoA. Acetyl-CoA + Butanoyl-CoA <=> CoA + 3-Oxohexanoyl-CoA (R01177, EC 2.3.1.16, 2.3.1.9). Catalysed by acetyl-CoA C-acetyltransferase: Tint_1316, Tint_2730, Tint_1594; acetyl-CoA acyltransferase: Tint_1594, Tint_2600.
25) Butanoyl-CoA => Crotonoyl-CoA. Butanoyl-CoA + FAD <=> FADH2 + Crotonoyl-CoA (R01175, EC 1.3.8.1, 1.3.8.7). Catalysed by butyryl-CoA dehydrogenase: Tint_2729; acyl-CoA dehydrogenase: Tint_0688, Tint_1589.
26) Crotonoyl-CoA <=> (S)-3-Hydroxybutanoyl-CoA. (S)-3-Hydroxybutanoyl-CoA <=> Crotonoyl-CoA + H2O (R03026, EC 4.2.1.17). Catalysed by enoyl-CoA hydratase: Tint_0302.
27) (S)-3-Hydroxybutanoyl-CoA <=> Acetoacetyl-CoA. (S)-3-Hydroxybutanoyl-CoA + NAD+ <=> Acetoacetyl-CoA + NADH + H+ (R01975, EC 1.1.1.35). Catalysed by 3-hydroxyacyl-CoA dehydrogenase: Tint_1595, Tint_2601.
28) Acetoacetyl-CoA <=> Acetyl-CoA. 2 Acetyl-CoA <=> CoA + Acetoacetyl-CoA (R00238, EC 2.3.1.16, 2.3.1.9). Catalysed by acetyl-CoA C-acetyltransferase: Tint_1316, Tint_2730, Tint_1594; acetyl-CoA acyltransferase: Tint_1594, Tint_2600.

Further reactions
* Hexadecanoic acid <=> Palmitoyl-CoA. ATP + Hexadecanoic acid + CoA <=> AMP + Palmitoyl-CoA + Diphosphate (R01280, EC 6.2.1.3). Catalysed by long-chain-fatty-acid---CoA ligase: Tint_0849, Tint_2518.
* Glutaryl-CoA => Crotonoyl-CoA. Glutaryl-CoA + FAD <=> FADH2 + Crotonoyl-CoA + CO2 (R02487, EC 1.3.8.6). Catalysed by glutaryl-CoA dehydrogenase: Tint_0248.

This pathway is Fatty acid degradation - Thiomonas intermedia.
KEGG pathway tin00071
Class: Metabolism > Lipid metabolism

Modules complete in this genome
* beta-Oxidation, acyl-CoA synthesis (M00086)
* beta-Oxidation (M00087)
